# Streptomyces sp. BPPL-273

Carbohydrate-active enzymes of this genome, by CAZy family (locus or protein name [GenBank protein]).
Taxonomy ID: 2987533
Lineage: cellular organisms; Bacteria; Bacillati; Actinomycetota; Actinomycetes; Kitasatosporales; Streptomycetaceae; Streptomyces; unclassified Streptomyces
Glycoside Hydrolases (GH) in 130 proteins; GlycosylTransferases (GT) in 70 proteins; Polysaccharide Lyases (PL) in 7 proteins; Carbohydrate Esterases (CE) in 10 proteins; Auxiliary Activitys (AA) in 4 proteins; Carbohydrate-Binding Modules (CBM) in 52 proteins

GH1
  OH540_05860 [WHM35146.1]
  OH540_34355 [WHM34860.1]
  OH540_23420 [WHM32834.1]
  OH540_24690 [WHM33062.1]
GH2
  OH540_34185 [WHM34828.1]
  OH540_35145 [WHM35003.1]
  OH540_04500 [WHM29330.1]
  OH540_06535 [WHM29693.1]
GH2+CBM42+CBM42
  OH540_34680 [WHM34916.1]
GH3
  OH540_32215 [WHM34456.1]
  OH540_05890 [WHM29573.1]
  OH540_02135 [WHM28877.1]
  OH540_25285 [WHM33171.1]
  OH540_08665 [WHM30097.1]
  OH540_06880 [WHM29759.1]
  OH540_23620 [WHM32872.1]
  OH540_00705 [WHM28607.1]
  OH540_12760 [WHM30864.1]
GH4
  OH540_07955 [WHM29958.1]
  OH540_02430 [WHM28934.1]
  OH540_05670 [WHM29536.1]
  OH540_24020 [WHM32942.1]
GH5
  OH540_32645 [WHM35406.1]
  OH540_04440 [WHM29318.1]
  OH540_02130 [WHM28876.1]
GH6
  OH540_29775 [WHM35384.1]
  OH540_23155 [WHM32786.1]
GH9
  OH540_34485 [WHM34884.1]
GH10+CBM13
  OH540_04620 [WHM29351.1]
GH12+CBM2
  OH540_30920 [WHM34210.1]
GH13
  OH540_33425 [WHM34683.1]
  OH540_33420 (TreS) [WHM34682.1]
  OH540_08365 (TreY) [WHM30037.1]
  OH540_26010 [WHM33303.1]
  OH540_26005 [WHM33302.1]
  OH540_18015 [WHM31848.1]
  OH540_04735 [WHM29371.1]
  OH540_11820 [WHM30686.1]
  OH540_11825 (TreS) [WHM30687.1]
GH13+CBM41+CBM41+CBM48+GH13
  OH540_26015 (PulA) [WHM33304.1]
GH15
  OH540_28225 [WHM35366.1]
  OH540_27930 [WHM33659.1]
GH16+CBM13
  OH540_03575 [WHM29150.1]
GH16+CBM6
  OH540_05675 [WHM29537.1]
GH18
  OH540_24795 [WHM35323.1]
  OH540_29880 [WHM34012.1]
  OH540_09850 [WHM30323.1]
GH18+CBM5
  OH540_29805 [WHM33998.1]
GH19
  OH540_02200 [WHM28890.1]
GH20
  OH540_22655 [WHM35300.1]
  OH540_01855 [WHM28823.1]
  OH540_23485 [WHM32846.1]
  OH540_02390 [WHM28926.1]
  OH540_14385 [WHM31170.1]
GH23
  OH540_19590 [WHM32124.1]
GH25
  OH540_12580 [WHM30832.1]
  OH540_11735 [WHM30672.1]
  OH540_02650 [WHM28974.1]
GH26
  OH540_15600 [WHM31396.1]
GH29
  OH540_05125 [WHM29440.1]
GH30+CBM13
  OH540_34850 [WHM34948.1]
GH31
  OH540_30115 [WHM34058.1]
GH33
  OH540_06115 [WHM29615.1]
GH35
  OH540_34125 [WHM34816.1]
  OH540_25100 [WHM33134.1]
GH38
  OH540_04435 [WHM29317.1]
GH43
  OH540_34160 [WHM34823.1]
  OH540_35110 [WHM34996.1]
GH43+CBM66
  OH540_35140 [WHM35002.1]
GH43+CBM91
  OH540_27715 [WHM33620.1]
GH46
  OH540_26980 [WHM33478.1]
  OH540_03030 [WHM29044.1]
GH55
  OH540_05905 [WHM29576.1]
GH63
  OH540_34110 [WHM34813.1]
GH64
  OH540_34460 [WHM34880.1]
  OH540_34360 [WHM34861.1]
GH65
  OH540_03240 [WHM29084.1]
  OH540_02750 [WHM28993.1]
GH75
  OH540_32390 [WHM34489.1]
GH76
  OH540_35070 [WHM34989.1]
GH77
  OH540_24065 (MalQ) [WHM32948.1]
GH78
  OH540_03725 [WHM29180.1]
GH88
  OH540_02220 [WHM28894.1]
GH89
  OH540_34435 [WHM34876.1]
GH92
  OH540_33630 [WHM34720.1]
  OH540_04495 [WHM29329.1]
  OH540_08790 [WHM30119.1]
GH93
  OH540_34675 [WHM34915.1]
GH95
  OH540_01175 [WHM28695.1]
GH109
  OH540_02365 [WHM28921.1]
GH114
  OH540_02405 [WHM28929.1]
  OH540_26200 [WHM33338.1]
GH125
  OH540_35035 [WHM34982.1]
GH141
  OH540_01180 [WHM28696.1]
GH154
  OH540_02980 [WHM29035.1]
GH158+CBM32
  OH540_05895 [WHM29574.1]
GH171
  OH540_28615 [WHM33785.1]
GH176
  OH540_34115 [WHM34814.1]
GH178
  OH540_25620 [WHM33232.1]
GH184
  OH540_07395 [WHM29859.1]
GHnc
  OH540_33925 [WHM34777.1]
  OH540_15575 [WHM31391.1]
  OH540_25210 [WHM33156.1]
  OH540_13070 [WHM30920.1]
  OH540_28065 [WHM33686.1]
  OH540_14595 [WHM31210.1]
  OH540_21700 [WHM32517.1]
  OH540_23810 [WHM32905.1]
  OH540_08820 [WHM30125.1]
  OH540_27095 [WHM33500.1]
GHnc+CBM50
  OH540_21920 [WHM32560.1]
  OH540_04525 [WHM29334.1]
GT1
  OH540_00655 [WHM28597.1]
  OH540_00695 [WHM28605.1]
  OH540_08320 (MgT) [WHM30028.1]
GT2
  OH540_32030 [WHM34419.1]
  OH540_29910 [WHM34018.1]
  OH540_24405 [WHM33010.1]
  OH540_13565 [WHM31015.1]
  OH540_22165 [WHM32606.1]
  OH540_24400 [WHM33009.1]
  OH540_17930 [WHM31831.1]
  OH540_22420 [WHM32650.1]
  OH540_04040 [WHM29242.1]
  OH540_08720 [WHM30108.1]
  OH540_09000 [WHM30158.1]
  OH540_14285 [WHM31152.1]
  OH540_22470 [WHM32660.1]
  OH540_22480 [WHM32662.1]
  OH540_22475 [WHM32661.1]
  OH540_28465 [WHM33756.1]
  OH540_15590 [WHM31394.1]
  OH540_15275 [WHM31339.1]
  OH540_23165 [WHM32788.1]
  OH540_18460 [WHM31928.1]
  OH540_07215 [WHM29825.1]
  OH540_14305 [WHM31156.1]
  OH540_01600 [WHM28776.1]
  OH540_19060 [WHM32039.1]
GT4
  OH540_29970 [WHM34030.1]
  OH540_10750 [WHM35185.1]
  OH540_29965 [WHM34029.1]
  OH540_05765 [WHM35143.1]
  OH540_23825 [WHM35311.1]
  OH540_09130 (fragment) [WHM35173.1]
  OH540_25610 [WHM33230.1]
  OH540_28215 [WHM33709.1]
  OH540_19965 (MshA) [WHM32194.1]
  OH540_23850 [WHM32911.1]
  OH540_13085 [WHM30923.1]
  OH540_24395 [WHM33008.1]
  OH540_04510 (GlgA) [WHM29332.1]
  OH540_29460 [WHM33933.1]
  OH540_01525 [WHM28762.1]
  OH540_07780 [WHM29929.1]
  OH540_07210 [WHM29824.1]
  OH540_01565 [WHM28770.1]
  OH540_26430 [WHM33377.1]
GT20
  OH540_20345 [WHM32261.1]
GT28
  OH540_31625 [WHM35398.1]
  OH540_04935 [WHM35126.1]
  OH540_26675 (MurG) [WHM33423.1]
GT35
  OH540_11815 [WHM30685.1]
GT39
  OH540_21680 [WHM32513.1]
GT51
  OH540_18635 [WHM35261.1]
  OH540_13620 [WHM31026.1]
  OH540_22910 [WHM32741.1]
  OH540_17155 [WHM31686.1]
GT81
  OH540_20350 [WHM32262.1]
GT87
  OH540_25550 [WHM33220.1]
GT119
  OH540_12515 [WHM30819.1]
  OH540_18350 [WHM31908.1]
  OH540_26670 (FtsW) [WHM33422.1]
  OH540_24340 (RodA) [WHM32999.1]
GTnc
  OH540_05250 [WHM35132.1]
  OH540_32690 [WHM34544.1]
  OH540_15280 [WHM35230.1]
  OH540_22425 [WHM32651.1]
  OH540_28460 [WHM33755.1]
  OH540_28340 [WHM33732.1]
  OH540_22235 [WHM32620.1]
PL1
  OH540_23245 [WHM32802.1]
  OH540_27725 [WHM33622.1]
PL8
  OH540_11395 [WHM30605.1]
PL12
  OH540_01550 [WHM28767.1]
PL31
  OH540_32640 [WHM34536.1]
PL38
  OH540_32635 [WHM34535.1]
PLnc
  OH540_02225 [WHM28895.1]
CE1
  OH540_32175 [WHM34448.1]
CE4
  OH540_04385 [WHM29307.1]
  OH540_17800 [WHM31806.1]
CE4+GT2
  OH540_22570 [WHM32678.1]
CE7
  OH540_32325 [WHM34478.1]
CE9
  OH540_20320 (NagA) [WHM32257.1]
CE14
  OH540_06415 [WHM29674.1]
  OH540_00820 (McA) [WHM28629.1]
  OH540_13315 (MshB) [WHM30966.1]
  OH540_13925 (McA) [WHM31085.1]
AA10
  OH540_23185 [WHM32791.1]
  OH540_02195 [WHM28889.1]
  OH540_28410 [WHM33745.1]
AA10+CBM2
  OH540_30915 [WHM34209.1]
CBM2+GH18
  OH540_23415 [WHM32833.1]
  OH540_12120 [WHM30743.1]
CBM2+GH6
  OH540_06155 [WHM29623.1]
CBM3+GHnc
  OH540_02395 [WHM28927.1]
CBM4+GH9
  OH540_03450 [WHM29125.1]
CBM6
  OH540_06035 [WHM29599.1]
CBM6+CBM13
  OH540_25000 [WHM33115.1]
CBM12
  OH540_15240 [WHM31332.1]
  OH540_03795 [WHM29193.1]
  OH540_18325 [WHM31905.1]
CBM12+GH19
  OH540_33070 [WHM34617.1]
CBM13
  OH540_25005 [WHM35327.1]
  OH540_24995 [WHM33114.1]
CBM16+GH18
  OH540_13805 [WHM31062.1]
  OH540_10790 [WHM30497.1]
CBM32+CBM32
  OH540_34575 [WHM35425.1]
CBM32+CBM32+CBM32+GH87
  OH540_04710 [WHM29366.1]
CBM32+CBM32+GH16
  OH540_05855 [WHM29567.1]
CBM32+CBM32+GH55
  OH540_02470 [WHM28941.1]
CBM32+CBM32+GH87
  OH540_32240 [WHM34461.1]
CBM35
  OH540_02295 [WHM28908.1]
  OH540_20310 [WHM32255.1]
CBM48+GH13
  OH540_33410 (GlgB) [WHM34680.1]
  OH540_33440 (GlgX) [WHM34686.1]
  OH540_08360 (GlgX) [WHM30036.1]
  OH540_08410 (TreZ) [WHM30046.1]
  OH540_11775 (GlgX) [WHM30678.1]
  OH540_11835 (GlgB) [WHM30689.1]
CBM50
  OH540_21915 [WHM32559.1]
  OH540_05165 [WHM29446.1]
  OH540_20150 [WHM32226.1]
CBMnc
  OH540_35150 [WHM35004.1]
  OH540_03445 [WHM29124.1]
  OH540_03895 [WHM29213.1]
  OH540_20210 [WHM32238.1]
  OH540_20205 [WHM32237.1]